Glycolysis / Gluconeogenesis in Herbidospora mongoliensis NBRC 105882
Subsystem of EMBL GEMs Herbidospora mongoliensis NBRC 105882, a genome-scale metabolic model of Herbidospora mongoliensis NBRC 105882. It holds 21 reactions and 31 genes.
The model file names no subsystems; reactions are grouped by the subsystem or pathway that their identifiers have in BiGG, VMH, KEGG or MetaCyc, so a group may be only a fragment of its pathway.

- Ethanol + NADP+ <-> Acetaldehyde + H+ + NADPH in the cytosol. Alcohol dehydrogenase (ethanol, NADP) (EC 1.1.1.1, 1.1.1.184, 1.1.1.2), encoded by WP_066373056.1.
- D-Glycerate 2-phosphate <-> H2O + Phosphoenolpyruvate in the cytosol. Enolase (EC 4.2.1.11), encoded by WP_066371708.1.
- ADP + H+ + Phosphoenolpyruvate -> ATP + Pyruvate in the cytosol. Pyruvate kinase (EC 2.7.1.40), encoded by WP_066362029.1 or WP_066364656.1.
- ATP + H2O + Pyruvate -> AMP + 2 H+ + Phosphoenolpyruvate + Phosphate in the cytosol. Phosphoenolpyruvate synthase (EC 2.7.9.2), encoded by WP_066361293.1.
- Beta D glucose 6 phosphate <-> D-Fructose 6-phosphate in the cytosol. Glucose 6 phosphate isomerase (EC 5.3.1.9), encoded by WP_066368092.1.
- ATP + D-Fructose 6-phosphate -> ADP + D-Fructose 1,6-bisphosphate + H+ in the cytosol. Phosphofructokinase (EC 2.7.1.11), encoded by WP_066362296.1 and WP_066364531.1.
- D-Fructose 1,6-bisphosphate <-> Dihydroxyacetone phosphate + Glyceraldehyde 3-phosphate in the cytosol. Fructose-bisphosphate aldolase (EC 4.1.2.13), encoded by WP_066360645.1 or WP_066375422.1.
- Dihydroxyacetone phosphate <-> Glyceraldehyde 3-phosphate in the cytosol. Triose-phosphate isomerase (EC 5.3.1.1), encoded by WP_066368053.1 or WP_083958547.1.
- Glyceraldehyde 3-phosphate + NAD+ + Phosphate <-> 3-Phospho-D-glyceroyl phosphate + H+ + NADH in the cytosol. Glyceraldehyde-3-phosphate dehydrogenase (EC 1.2.1.59), encoded by WP_066368050.1.
- 3-Phospho-D-glycerate + ATP <-> 3-Phospho-D-glyceroyl phosphate + ADP in the cytosol. Phosphoglycerate kinase (EC 2.7.2.3), encoded by WP_066368053.1.
- D-Fructose 1,6-bisphosphate + H2O -> D-Fructose 6-phosphate + Phosphate in the cytosol. Fructose-bisphosphatase (EC 3.1.3.11), encoded by WP_066371529.1 or WP_083958148.1.
- D-Glucose 6-phosphate <-> D-Fructose 6-phosphate in the cytosol. Glucose-6-phosphate isomerase (EC 5.3.1.9), encoded by WP_066368092.1.
- NAD+ + Dihydrolipolprotein -> H+ + NADH + Lipoylprotein in the cytosol. Glycine-cleavage complex (EC 1.8.1.4), encoded by WP_066363494.1 and WP_066369310.1.
- ATP + D-Glucose -> ADP + D-Glucose 6-phosphate + H+ in the cytosol. Hexokinase (D-glucose:ATP) (EC 2.7.1.2), encoded by WP_066361518.1 or WP_066362328.1 or WP_066371652.1 or WP_083957819.1 or WP_083959147.1.
- GTP + Oxaloacetate -> CO2 + GDP + Phosphoenolpyruvate in the cytosol. PEPCK re (EC 4.1.1.32), encoded by WP_083958780.1.
- D-Glycerate 2-phosphate <-> 3-Phospho-D-glycerate in the cytosol. Phosphoglycerate mutase (EC 5.4.2.12), encoded by WP_066364436.1 or WP_066368779.1 or WP_066369448.1 or WP_066371445.1.
- Glycogen -> Branching glycogen in the cytosol. 1,4-alpha-glucan branching enzyme (glycogen -> bglycogen) (EC 2.4.1.18), encoded by WP_066362777.1.
- Branching glycogen -> Glycogen in the cytosol. Glycogen debranching enzyme (bglycogen -> glycogen) (EC 2.4.1.18), encoded by WP_066364285.1.
- Glycogen + Phosphate -> D-Glucose 1-phosphate in the cytosol. Glycogen phosphorylase, encoded by WP_066362777.1 or WP_066362781.1.
- ATP + D-Glucose 1-phosphate + H+ -> ADPglucose + Diphosphate in the cytosol. Glucose-1-phosphate adenylyltransferase (EC 2.7.7.27), encoded by WP_066374311.1.
- ADPglucose -> ADP + Glycogen + H+ in the cytosol. Glycogen synthase (ADPGlc) (EC 2.4.1.21), no gene assigned.